Organism: Nanchangia anserum. Proteins placed by automatic annotation (unreviewed entries).

Sub-pathway: (R)-pantothenate from (R)-pantoate and beta-alanine
Step 1 of 1: pantoate--beta-alanine ligase (AMP-forming) (EC 6.3.2.1). Genes: H8R10_07290 (A0A8I0GDK7)
  (R)-pantoate + beta-alanine + ATP = (R)-pantothenate + AMP + diphosphate + H(+) [RHEA:10912]

Pathway: (R)-pantothenate biosynthesis (cofactor biosynthesis) in Nanchangia anserum.
